Pathway: Inositol phosphate metabolism - Pseudomonas taetrolens
KEGG pathway ptae00562
Organism: Pseudomonas taetrolens (Prokaryotes > Bacteria > other Gammaproteobacteria > Pseudomonas)
Projected from a reference pathway through KEGG orthologs, so not all of it need apply to this organism.
Class: Metabolism > Carbohydrate metabolism

Reactions:
- 1D-myo-Inositol 3-phosphate => myo-Inositol. 1D-myo-Inositol 3-phosphate + H2O <=> myo-Inositol + Orthophosphate (R01187, EC 3.1.3.25). Catalysed by myo-inositol-1(or 4)-monophosphatase: suhB (NCTC10697_00911).
- Inositol 1-phosphate => myo-Inositol. Inositol 1-phosphate + H2O <=> myo-Inositol + Orthophosphate (R01185, EC 3.1.3.25). Catalysed by myo-inositol-1(or 4)-monophosphatase: suhB.
- myo-Inositol <=> 2,4,6/3,5-Pentahydroxycyclohexanone. myo-Inositol + NAD+ <=> 2,4,6/3,5-Pentahydroxycyclohexanone + NADH + H+ (R01183, EC 1.1.1.18). Catalysed by myo-inositol 2-dehydrogenase / D-chiro-inositol 1-dehydrogenase: iolG_1 (NCTC10697_01804), iolG_2 (NCTC10697_02643).
- 2,4,6/3,5-Pentahydroxycyclohexanone <=> 3D-3,5/4-Trihydroxycyclohexane-1,2-dione. 2,4,6/3,5-Pentahydroxycyclohexanone <=> 3D-3,5/4-Trihydroxycyclohexane-1,2-dione + H2O (R02782, EC 4.2.1.44). Catalysed by inosose dehydratase: iolE (NCTC10697_01799).
- 3D-3,5/4-Trihydroxycyclohexane-1,2-dione => 5-Deoxy-D-glucuronate. 3D-3,5/4-Trihydroxycyclohexane-1,2-dione + H2O <=> 5-Deoxy-D-glucuronate (R08603, EC 3.7.1.22). Catalysed by 3D-(3,5/4)-trihydroxycyclohexane-1,2-dione acylhydrolase (decyclizing): iolD (NCTC10697_01803).
- 5-Deoxy-D-glucuronate <=> 2-Deoxy-5-keto-D-gluconic acid (R08503, EC 5.3.1.30). Catalysed by 5-deoxy-glucuronate isomerase: iolB (NCTC10697_01800).
- 2-Deoxy-5-keto-D-gluconic acid => 2-Deoxy-5-keto-D-gluconic acid 6-phosphate. 2-Deoxy-5-keto-D-gluconic acid + ATP <=> 2-Deoxy-5-keto-D-gluconic acid 6-phosphate + ADP (R05661, EC 2.7.1.92). Catalysed by 5-dehydro-2-deoxygluconokinase: iolC_1 (NCTC10697_01798).
- 3-Oxopropanoate => Acetyl-CoA. 3-Oxopropanoate + CoA + NAD+ <=> Acetyl-CoA + CO2 + NADH + H+ (R00705, EC 1.2.1.18, 1.2.1.27). Catalysed by malonate-semialdehyde dehydrogenase (acetylating) / methylmalonate-semialdehyde dehydrogenase: mmsA_1 (NCTC10697_01801), mmsA_2 (NCTC10697_03914), mmsA_3 (NCTC10697_03927).
- 3-Oxopropanoate => Acetyl-CoA. 3-Oxopropanoate + CoA + NADP+ <=> Acetyl-CoA + CO2 + NADPH + H+ (R00706, EC 1.2.1.18). Catalysed by malonate-semialdehyde dehydrogenase (acetylating) / methylmalonate-semialdehyde dehydrogenase: mmsA_1, mmsA_2, mmsA_3.
- Glycerone phosphate => D-Glyceraldehyde 3-phosphate. D-Glyceraldehyde 3-phosphate <=> Glycerone phosphate (R01015, EC 5.3.1.1). Catalysed by triosephosphate isomerase (TIM): tpiA (NCTC10697_03803).
- myo-Inositol 4-phosphate => myo-Inositol. myo-Inositol 4-phosphate + H2O <=> myo-Inositol + Orthophosphate (R01186, EC 3.1.3.25). Catalysed by myo-inositol-1(or 4)-monophosphatase: suhB.
- Phytic acid => D-myo-Inositol 1,2,4,5,6-pentakisphosphate. Phytic acid + H2O <=> D-myo-Inositol 1,2,4,5,6-pentakisphosphate + Orthophosphate (R03371, EC 3.1.3.8). Catalysed by 3-phytase: phyC (NCTC10697_02567).
- Phytic acid => Inositol 1,2,3,5,6-pentakisphosphate. Phytic acid + H2O <=> Inositol 1,2,3,5,6-pentakisphosphate + Orthophosphate (R03372, EC 3.1.3.26). Catalysed by 4-phytase / acid phosphatase: agp (NCTC10697_03275).
- 1D-chiro-Inositol <=> 1-Keto-D-chiro-inositol. 1D-chiro-Inositol + NAD+ <=> 1-Keto-D-chiro-inositol + NADH + H+ (R09951, EC 1.1.1.369). Catalysed by myo-inositol 2-dehydrogenase / D-chiro-inositol 1-dehydrogenase: iolG_1, iolG_2.
- 1-Keto-D-chiro-inositol <=> 2,4,6/3,5-Pentahydroxycyclohexanone (R09952, EC 5.3.99.11). Catalysed by 2-keto-myo-inositol isomerase: NCTC10697_01802.
